Lipoprotein biosynthesis (N-acyl transfer) in Photorhabdus stackebrandtii

Class: Protein modification. Proteins placed by automatic annotation (unreviewed entries).

Member: apolipoprotein N-acyltransferase (EC 2.3.1.269). Genes: lnt (C5470_13435, A0A7X5QN17)
  N-terminal S-1,2-diacyl-sn-glyceryl-L-cysteinyl-[lipoprotein] + a glycerophospholipid = N-acyl-S-1,2-diacyl-sn-glyceryl-L-cysteinyl-[lipoprotein] + a 2-acyl-sn-glycero-3-phospholipid + H(+) [RHEA:48228]
